Cytoskeleton organisation > microfilament network > actin organisation
Glycine max, MapMan bin assignment (MapMan store resource 533)

Identifier: 20.2.3
Parent bin: Cytoskeleton organisation > microfilament network
Child terms with annotated genes: Cytoskeleton organisation > microfilament network > actin organisation > regulatory protein (SCAB) (7); Cytoskeleton organisation > microfilament network > actin organisation > regulatory protein (CAP1) (2); Cytoskeleton organisation > microfilament network > actin organisation > regulatory protein (WALLIN) (1)

Cytoskeleton organisation > microfilament network > actin organisation > regulatory protein (SCAB) (7):
glyma.18g053100 LOC100780477 LOC100798320 LOC100798334 LOC100800672 LOC100800736 LOC100816432

Cytoskeleton organisation > microfilament network > actin organisation > regulatory protein (CAP1) (2):
- LOC100793194 (cyclase-associated protein 1)
- LOC100780824 (cyclase-associated protein 1)

Cytoskeleton organisation > microfilament network > actin organisation > regulatory protein (WALLIN) (1):
LOC100811983
